Archaella in Candidatus Promineifilum breve Cfx-K

Genome GCF_900066015.1 (Chloroflexota); 1 of 14 orthologous groups present.

- ArlK, Pre-archaellin peptidase ArlK/FlaK/PibD, includes N-terminal A24 peptidase domain (COG6082): CFX0092_RS14610 (WP_095044248.1, 205 aa)
Not found in this genome: ArlA (COG1681), ArlJ (COG1955), ArlH (COG2874), ArlD (COG3351), ArlC (COG3352), ArlF (COG3353), ArlG (COG3354), AbfR1 (COG3355), ArnR (COG4742), ArlX (COG6090), CheF (COG2469), EarA (COG3373), TbsP (COG6084)
